MapMan bin: Protein translocation > nucleus > nucleocytoplasmic transport > cargo receptor activities > import karyopherin (KA120)
Species: Aegilops tauschii
Database: MapMan bin assignment (PLAZA 5.0)
Identifier: 23.5.1.2.7
Parent bin: Protein translocation > nucleus > nucleocytoplasmic transport > cargo receptor activities

Genes assigned to this bin (1):
- AET2Gv20164400
